EMBL GEMs Collinsella bouchesdurhonensis Marseille P3296: Methionine Metabolism
Organism: Collinsella bouchesdurhonensis Marseille P3296
14 reactions and 10 genes.
The model file names no subsystems; reactions are grouped by the subsystem or pathway that their identifiers have in BiGG, VMH, KEGG or MetaCyc, so a group may be only a fragment of its pathway.

- Acetyl-CoA + L-Homoserine <=> CoA + O Acetyl L homoserine in the cytosol. Homoserine O trans acetylase (EC 2.3.1.31), encoded by BQ9843_RS04425 or metA.
- Hydrogen sulfide + O Acetyl L homoserine => Acetate + H+ + L-Homocysteine in the cytosol. O acetylhomoserine  thiol  lyase (EC 2.5.1.49), encoded by BQ9843_RS02640 or BQ9843_RS04425.
- S-Adenosyl-L-methionine + L-Homocysteine => S-Adenosyl-L-homocysteine + H+ + L-Methionine in the cytosol. Homocysteine S-methyltransferase (EC 2.1.1.10), no gene assigned.
- S-Adenosyl-L-homocysteine + H2O => Adenine + S-Ribosyl-L-homocysteine in the cytosol. S-adenosylhomocysteine nucleosidase (EC 3.2.2.9), encoded by WP_075843536.1.
- S-Ribosyl-L-homocysteine => 4,5-dihydroxy-2,3-pentanedione + L-Homocysteine in the cytosol. S-ribosylhomocysteine cleavage enzyme (EC 4.4.1.21), encoded by BQ9843_RS07685.
- 4,5-dihydroxy-2,3-pentanedione => H2O + 4-hydroxy-5-methyl-3(2H)-furanone in the cytosol. 4,5-dihydroxy-2,3-pentanedione cyclization (spontaneous), spontaneous (no gene).
- 5-Methyltetrahydrofolate + L-Homocysteine => H+ + L-Methionine + 5,6,7,8-Tetrahydrofolate in the cytosol. Methionine synthase (EC 2.1.1.13), encoded by BQ9843_RS04965 or BQ9843_RS07555.
- ATP + H2O + L-Methionine => S-Adenosyl-L-methionine + Phosphate + Diphosphate in the cytosol. Methionine adenosyltransferase (EC 2.5.1.6), encoded by metK.
- L-Homoserine + Succinyl-CoA => CoA + O-Succinyl-L-homoserine in the cytosol. Homoserine O-succinyltransferase (EC 2.3.1.46), encoded by metA.
- L-Cysteine + O-Succinyl-L-homoserine => L-Cystathionine + H+ + Succinate in the cytosol. O-succinylhomoserine lyase (L-cysteine) (EC 2.5.1.48), encoded by BQ9843_RS02835 or BQ9843_RS04425.
- L-Cystathionine + H2O => 2-Oxobutanoate + L-Cysteine + Ammonium in the cytosol. Cystathionine g lyase (EC 4.4.1.1), encoded by BQ9843_RS02835.
- L-Cystathionine + H2O => L-Homocysteine + Ammonium + Pyruvate in the cytosol. Cystathionine b-lyase (EC 4.4.1.8), encoded by BQ9843_RS05800.
- Hydrogen sulfide + O-Succinyl-L-homoserine => H+ + L-Homocysteine + Succinate in the cytosol. O-succinylhomoserine lyase (H2S) (EC 2.5.1.48), encoded by BQ9843_RS02835 or BQ9843_RS04425.
- H2O + O-Succinyl-L-homoserine => 2-Oxobutanoate + H+ + Ammonium + Succinate in the cytosol. O succinylhomoserine lyase  elimination   reversible (EC 4.2.99.9), encoded by BQ9843_RS02835.